Lipoic acid metabolism - Artemia franciscana
KEGG pathway afra00785
Organism: Artemia franciscana (Eukaryotes > Animals > other Arthropods > Crustaceans)
Derived from the reference map by orthology, which does not show that the pathway is active here.
Only part of this genome's gene assignments is listed here.
Class: Metabolism > Metabolism of cofactors and vitamins

## Pyruvate oxidation, pyruvate => acetyl-CoA (module M00307, complete in this genome)
Step 1: Pyruvate + Thiamin diphosphate => 2-(alpha-Hydroxyethyl)thiamine diphosphate. Pyruvate + Thiamin diphosphate <=> 2-(alpha-Hydroxyethyl)thiamine diphosphate + CO2 (R00014, EC 1.2.4.1). Catalysed by pyruvate dehydrogenase E1 component subunit alpha: 136040360; pyruvate dehydrogenase E1 component subunit beta: Pdhb (136040923).
Step 2: 2-(alpha-Hydroxyethyl)thiamine diphosphate + Enzyme N6-(lipoyl)lysine <=> [Dihydrolipoyllysine-residue acetyltransferase] S-acetyldihydrolipoyllysine + Thiamin diphosphate (R03270, EC 1.2.4.1). Catalysed by pyruvate dehydrogenase E1 component subunit alpha: 136040360; pyruvate dehydrogenase E1 component subunit beta: Pdhb.
Step 3: [Dihydrolipoyllysine-residue acetyltransferase] S-acetyldihydrolipoyllysine => Acetyl-CoA + Enzyme N6-(dihydrolipoyl)lysine. Acetyl-CoA + Enzyme N6-(dihydrolipoyl)lysine <=> CoA + [Dihydrolipoyllysine-residue acetyltransferase] S-acetyldihydrolipoyllysine (R02569, EC 2.3.1.12). Catalysed by pyruvate dehydrogenase E2 component (dihydrolipoyllysine-residue acetyltransferase): 136036283, 136036292.
  Alternative to steps 1-3: Pyruvate => Acetyl-CoA. Pyruvate + CoA + NAD+ <=> Acetyl-CoA + CO2 + NADH + H+ (R00209, EC 1.2.1.104). Catalysed by pyruvate dehydrogenase E1 component subunit alpha: 136040360; pyruvate dehydrogenase E1 component subunit beta: Pdhb; dihydrolipoyl dehydrogenase: 136033182; pyruvate dehydrogenase E2 component (dihydrolipoyllysine-residue acetyltransferase): 136036283, 136036292.
Step 4: Enzyme N6-(dihydrolipoyl)lysine <=> Enzyme N6-(lipoyl)lysine. Enzyme N6-(dihydrolipoyl)lysine + NAD+ <=> Enzyme N6-(lipoyl)lysine + NADH + H+ (R07618, EC 1.8.1.4). Catalysed by dihydrolipoyl dehydrogenase: 136033182.

## Glycine cleavage system (module M00621, complete in this genome)
Step 1: Glycine + Lipoylprotein <=> [Protein]-S8-aminomethyldihydrolipoyllysine + CO2 (R03425, EC 1.4.4.2). Catalysed by glycine cleavage system P protein (glycine dehydrogenase): 136032855, 136043528.
Step 2: [Protein]-S8-aminomethyldihydrolipoyllysine + Tetrahydrofolate <=> Dihydrolipoylprotein + 5,10-Methylenetetrahydrofolate + Ammonia (R04125, EC 2.1.2.10). Catalysed by glycine cleavage system T protein (aminomethyltransferase): 136032728.
Step 3: Dihydrolipoylprotein <=> Lipoylprotein. Dihydrolipoylprotein + NAD+ <=> Lipoylprotein + NADH + H+ (R03815, EC 1.8.1.4). Catalysed by dihydrolipoyl dehydrogenase: 136033182.
Step 4: From the substrate of step 2: Glycine + Tetrahydrofolate => Ammonia + 5,10-Methylenetetrahydrofolate. Glycine + Tetrahydrofolate + NAD+ <=> 5,10-Methylenetetrahydrofolate + Ammonia + CO2 + NADH + H+ (R01221, EC 1.4.1.27). Catalysed by glycine cleavage system P protein (glycine dehydrogenase): 136032855, 136043528; dihydrolipoyl dehydrogenase: 136033182; glycine cleavage system T protein (aminomethyltransferase): 136032728.

## Lipoic acid biosynthesis, animals and bacteria, octanoyl-ACP => dihydrolipoyl-H => dihydrolipoyl-E2 (module M00883, complete in this genome)
Step 1: Octanoyl-[acp] => [Glycine cleavage system H]-N6-octanoyl-L-lysine. Octanoyl-[acp] + Glycine cleavage system H <=> [Glycine cleavage system H]-N6-octanoyl-L-lysine + Acyl-carrier protein (R12428, EC 2.3.1.181). Catalysed by lipoyl(octanoyl) transferase 2: Lipt2 (136039361).
Step 2: [Glycine cleavage system H]-N6-octanoyl-L-lysine => Dihydrolipoylprotein. [Glycine cleavage system H]-N6-octanoyl-L-lysine + [Fe-S] cluster scaffold protein carrying a [4Fe-4S]2+ cluster + 2 S-Adenosyl-L-methionine + 2 Reduced [2Fe-2S] ferredoxin + 8 H+ <=> Dihydrolipoylprotein + [Fe-S] cluster scaffold protein + 2 Hydrogen sulfide + 4 Fe2+ + 2 L-Methionine + 2 5'-Deoxyadenosine + 2 Oxidized [2Fe-2S] ferredoxin (R12424, EC 2.8.1.8). Catalysed by lipoyl synthase: Las (136036462).
Step 3: Dihydrolipoylprotein => Enzyme N6-(dihydrolipoyl)lysine. Dihydrolipoylprotein + Lipoyl-carrier protein E2 <=> Glycine cleavage system H + Enzyme N6-(dihydrolipoyl)lysine (R12432, EC 2.3.1.204). Catalysed by lipoyltransferase 1: Lipt1 (136029262).

## Lipoic acid biosynthesis, plants and bacteria, octanoyl-ACP => dihydrolipoyl-E2/H (module M00881, partly present)
Step 1: Octanoyl-[acp] => [Lipoyl-carrier protein E2]-N6-octanoyl-L-lysine. Octanoyl-[acp] + Lipoyl-carrier protein E2 <=> [Lipoyl-carrier protein E2]-N6-octanoyl-L-lysine + Acyl-carrier protein (R12427, EC 2.3.1.181). Catalysed by lipoyltransferase 1: Lipt1.
Step 2: [Lipoyl-carrier protein E2]-N6-octanoyl-L-lysine => Enzyme N6-(dihydrolipoyl)lysine. [Lipoyl-carrier protein E2]-N6-octanoyl-L-lysine + [Fe-S] cluster scaffold protein carrying a [4Fe-4S]2+ cluster + 2 S-Adenosyl-L-methionine + 2 Reduced [2Fe-2S] ferredoxin + 8 H+ <=> Enzyme N6-(dihydrolipoyl)lysine + [Fe-S] cluster scaffold protein + 2 Hydrogen sulfide + 4 Fe2+ + 2 L-Methionine + 2 5'-Deoxyadenosine + 2 Oxidized [2Fe-2S] ferredoxin (R12423, EC 2.8.1.8). Catalysed by lipoyl synthase: Las.
Step 3: From the substrate of step 1: Octanoyl-[acp] => [Glycine cleavage system H]-N6-octanoyl-L-lysine. Reaction R12428 (Lipt2), as in step 1 of module M00883.
Step 4: [Glycine cleavage system H]-N6-octanoyl-L-lysine => Dihydrolipoylprotein. Reaction R12424 (Las), as in step 2 of module M00883.

## Further reactions
  Links Enzyme N6-(dihydrolipoyl)lysine + 2-Methylpropanoyl-CoA and [Dihydrolipoyllysine-residue (2-methylpropanoyl)transferase] S-(2-methylpropanoyl)dihydrolipoyllysine. 2-Methylpropanoyl-CoA + Enzyme N6-(dihydrolipoyl)lysine <=> CoA + [Dihydrolipoyllysine-residue (2-methylpropanoyl)transferase] S-(2-methylpropanoyl)dihydrolipoyllysine (R02662, EC 2.3.1.168). Catalysed by 2-oxoisovalerate dehydrogenase E2 component (dihydrolipoyl transacylase): Dbct (136037732), 136041309.
  Links Enzyme N6-(dihydrolipoyl)lysine + (S)-2-Methylbutanoyl-CoA and [Dihydrolipoyllysine-residue (2-methylpropanoyl)transferase] S-(2-methylbutanoyl)dihydrolipoyllysine. (S)-2-Methylbutanoyl-CoA + Enzyme N6-(dihydrolipoyl)lysine <=> CoA + [Dihydrolipoyllysine-residue (2-methylpropanoyl)transferase] S-(2-methylbutanoyl)dihydrolipoyllysine (R03174, EC 2.3.1.168). Catalysed by 2-oxoisovalerate dehydrogenase E2 component (dihydrolipoyl transacylase): Dbct, 136041309.
  Links Enzyme N6-(dihydrolipoyl)lysine + 3-Methylbutanoyl-CoA and [Dihydrolipoyllysine-residue (2-methylpropanoyl)transferase] S-(3-methylbutanoyl)dihydrolipoyllysine. 3-Methylbutanoyl-CoA + Enzyme N6-(dihydrolipoyl)lysine <=> CoA + [Dihydrolipoyllysine-residue (2-methylpropanoyl)transferase] S-(3-methylbutanoyl)dihydrolipoyllysine (R04097, EC 2.3.1.168). Catalysed by 2-oxoisovalerate dehydrogenase E2 component (dihydrolipoyl transacylase): Dbct, 136041309.
  2-Oxoglutarate + Thiamin diphosphate => 3-Carboxy-1-hydroxypropyl-ThPP. 2-Oxoglutarate + Thiamin diphosphate <=> 3-Carboxy-1-hydroxypropyl-ThPP + CO2 (R00621, EC 1.2.4.2). Catalysed by 2-oxoglutarate dehydrogenase E1 component: Nc73EF (136036099).
  3-Carboxy-1-hydroxypropyl-ThPP + Enzyme N6-(lipoyl)lysine <=> [Dihydrolipoyllysine-residue succinyltransferase] S-succinyldihydrolipoyllysine + Thiamin diphosphate (R03316, EC 1.2.4.2). Catalysed by 2-oxoglutarate dehydrogenase E1 component: Nc73EF.
  Links Thiamin diphosphate + 3-Methyl-2-oxobutanoic acid and 2-Methyl-1-hydroxypropyl-ThPP. 3-Methyl-2-oxobutanoic acid + Thiamin diphosphate <=> 2-Methyl-1-hydroxypropyl-ThPP + CO2 (R07599, EC 1.2.4.4). Catalysed by 2-oxoisovalerate dehydrogenase E1 component subunit alpha: 136026902, 136040120; 2-oxoisovalerate dehydrogenase E1 component subunit beta: BckdhB (136035689).
  Links 2-Methyl-1-hydroxypropyl-ThPP + Enzyme N6-(lipoyl)lysine and Thiamin diphosphate + [Dihydrolipoyllysine-residue (2-methylpropanoyl)transferase] S-(2-methylpropanoyl)dihydrolipoyllysine. 2-Methyl-1-hydroxypropyl-ThPP + Enzyme N6-(lipoyl)lysine <=> [Dihydrolipoyllysine-residue (2-methylpropanoyl)transferase] S-(2-methylpropanoyl)dihydrolipoyllysine + Thiamin diphosphate (R07600, EC 1.2.4.4). Catalysed by 2-oxoisovalerate dehydrogenase E1 component subunit alpha: 136026902, 136040120; 2-oxoisovalerate dehydrogenase E1 component subunit beta: BckdhB.
  Links Thiamin diphosphate + 4-Methyl-2-oxopentanoate and 3-Methyl-1-hydroxybutyl-ThPP. 4-Methyl-2-oxopentanoate + Thiamin diphosphate <=> 3-Methyl-1-hydroxybutyl-ThPP + CO2 (R07601, EC 1.2.4.4). Catalysed by 2-oxoisovalerate dehydrogenase E1 component subunit alpha: 136026902, 136040120; 2-oxoisovalerate dehydrogenase E1 component subunit beta: BckdhB.
  Links 3-Methyl-1-hydroxybutyl-ThPP + Enzyme N6-(lipoyl)lysine and Thiamin diphosphate + [Dihydrolipoyllysine-residue (2-methylpropanoyl)transferase] S-(3-methylbutanoyl)dihydrolipoyllysine. 3-Methyl-1-hydroxybutyl-ThPP + Enzyme N6-(lipoyl)lysine <=> [Dihydrolipoyllysine-residue (2-methylpropanoyl)transferase] S-(3-methylbutanoyl)dihydrolipoyllysine + Thiamin diphosphate (R07602, EC 1.2.4.4). Catalysed by 2-oxoisovalerate dehydrogenase E1 component subunit alpha: 136026902, 136040120; 2-oxoisovalerate dehydrogenase E1 component subunit beta: BckdhB.
  Links Thiamin diphosphate + (S)-3-Methyl-2-oxopentanoic acid and 2-Methyl-1-hydroxybutyl-ThPP. (S)-3-Methyl-2-oxopentanoic acid + Thiamin diphosphate <=> 2-Methyl-1-hydroxybutyl-ThPP + CO2 (R07603, EC 1.2.4.4). Catalysed by 2-oxoisovalerate dehydrogenase E1 component subunit alpha: 136026902, 136040120; 2-oxoisovalerate dehydrogenase E1 component subunit beta: BckdhB.
  Links 2-Methyl-1-hydroxybutyl-ThPP + Enzyme N6-(lipoyl)lysine and Thiamin diphosphate + [Dihydrolipoyllysine-residue (2-methylpropanoyl)transferase] S-(2-methylbutanoyl)dihydrolipoyllysine. 2-Methyl-1-hydroxybutyl-ThPP + Enzyme N6-(lipoyl)lysine <=> [Dihydrolipoyllysine-residue (2-methylpropanoyl)transferase] S-(2-methylbutanoyl)dihydrolipoyllysine + Thiamin diphosphate (R07604, EC 1.2.4.4). Catalysed by 2-oxoisovalerate dehydrogenase E1 component subunit alpha: 136026902, 136040120; 2-oxoisovalerate dehydrogenase E1 component subunit beta: BckdhB.
  Thiamin diphosphate + 2-Oxoadipate => 4-Carboxy-1-hydroxybutyryl-ThPP. 2-Oxoadipate + Thiamin diphosphate <=> 4-Carboxy-1-hydroxybutyryl-ThPP + CO2 (R13166, EC 1.2.4.-). Catalysed by 2-oxoadipate dehydrogenase E1 component: 136038613.
  4-Carboxy-1-hydroxybutyryl-ThPP + Enzyme N6-(lipoyl)lysine <=> [Dihydrolipoyllysine-residue succinyltransferase] S-glutaryldihydrolipoyllysine + Thiamin diphosphate (R13167, EC 1.2.4.-). Catalysed by 2-oxoadipate dehydrogenase E1 component: 136038613.
  [Dihydrolipoyllysine-residue succinyltransferase] S-glutaryldihydrolipoyllysine => Enzyme N6-(dihydrolipoyl)lysine + Glutaryl-CoA. Glutaryl-CoA + Enzyme N6-(dihydrolipoyl)lysine <=> CoA + [Dihydrolipoyllysine-residue succinyltransferase] S-glutaryldihydrolipoyllysine (R02571, EC 2.3.1.61). Catalysed by 2-oxoglutarate dehydrogenase E2 component (dihydrolipoamide succinyltransferase): 136029205.
  [Dihydrolipoyllysine-residue succinyltransferase] S-succinyldihydrolipoyllysine => Succinyl-CoA + Enzyme N6-(dihydrolipoyl)lysine. Succinyl-CoA + Enzyme N6-(dihydrolipoyl)lysine <=> CoA + [Dihydrolipoyllysine-residue succinyltransferase] S-succinyldihydrolipoyllysine (R02570, EC 2.3.1.61). Catalysed by 2-oxoglutarate dehydrogenase E2 component (dihydrolipoamide succinyltransferase): 136029205.
  Lipoyl-AMP => Enzyme N6-(lipoyl)lysine. Lipoyl-AMP + Lipoyl-carrier protein E2 <=> Enzyme N6-(lipoyl)lysine + AMP (R12450). Catalysed by lipoyltransferase 1: Lipt1.

## Modules complete in this genome
  Glycine cleavage system (M00621)
  Pyruvate oxidation, pyruvate => acetyl-CoA (M00307)
  Lipoic acid biosynthesis, eukaryotes, octanoyl-ACP => dihydrolipoyl-H (M00882)
  Lipoic acid biosynthesis, animals and bacteria, octanoyl-ACP => dihydrolipoyl-H => dihydrolipoyl-E2 (M00883)
